Pyridoxine 5'-phosphate biosynthesis in Pedobacter westerhofensis

Class: Cofactor biosynthesis. Proteins placed by automatic annotation (unreviewed entries).

Sub-pathway: pyridoxine 5'-phosphate from D-erythrose 4-phosphate
Step 3 of 5: phosphoserine transaminase (EC 2.6.1.52). Genes: serC (SAMN06265348_12315, A0A521FVI4)
  4-(phosphooxy)-L-threonine + 2-oxoglutarate = (R)-3-hydroxy-2-oxo-4-phosphooxybutanoate + L-glutamate [RHEA:16573]
  O-phospho-L-serine + 2-oxoglutarate = 3-phosphooxypyruvate + L-glutamate [RHEA:14329]
Step 5 of 5: pyridoxine 5'-phosphate synthase (EC 2.6.99.2). Genes: pdxJ (SAMN06265348_10341, A0A521BYD5)
  3-amino-2-oxopropyl phosphate + 1-deoxy-D-xylulose 5-phosphate = pyridoxine 5'-phosphate + phosphate + 2 H2O + H(+) [RHEA:15265]
